L-arginine degradation I (arginase pathway)

Organism: Oryza punctata
Source: OpunctataCyc enzyme list, placed on PMN pathways by enzyme name (computationally predicted pathway/genome database)

Reaction steps:
1. H2O + L-arginine => urea + L-ornithine (EC 3.5.3.1; ARGINASE-RXN)
   enzyme: arginase, encoded by OPUNC04G00390
2. L-ornithine + 2-oxoglutarate => L-glutamate + L-glutamate 5-semialdehyde (EC 2.6.1.13; ORNITHINE-GLU-AMINOTRANSFERASE-RXN)
   enzyme: ornithine aminotransferase, encoded by OPUNC03G24940
3. L-glutamate 5-semialdehyde + H2O + NAD+ => L-glutamate + NADH + 2 H+ (EC 1.2.1.88; RXN-14116)
   enzyme: 1-pyrroline-5-carboxylate dehydrogenase, encoded by OPUNC01G36080, OPUNC05G16550, OPUNC05G21450

Genes (5): OPUNC04G00390, OPUNC03G24940, OPUNC01G36080, OPUNC05G16550, OPUNC05G21450

Identifier: ARGASEDEG-PWY
Synonyms: L-arginase degradative pathway; L-glutamate biosynthesis
Pathway class: L-arginine Degradation; L-glutamate Biosynthesis
Evidence in the reference record: computational

Summary (from the reference record of this pathway):
General Background Arginase-mediated L-arginine degradation is widely distributed in the biosphere, and is found in all primary kingdoms [PMID 8759304]. The first step in this process, catalyzed by the enzyme arginase, is the hydrolysis of L-arginine to form L-ornithine and urea. There are many variations of the arginase pathway, since the fate of the products of the arginase reaction may be different in different organisms. Variants of arginase-based L-arginine-degradation pathways include arginine degradation I (arginase pathway), arginine degradation VI (arginase 2 pathway), and arginine degradation VII (arginase 3 pathway). About This Pathway This variant is the "classical" arginase pathway, having the widest distribution. The pathway is found in mammals as well as many bacteria. In this pathway L-arginine is converted into L-glutamate in a series of three steps; following the initial step, catalyzed by arginase, L-ornithine is converted to L-glutamate γ-semialdehyde by ornithine aminotransferase (OAT). L-glutamate γ-semialdehyde undergoes a spontaneous conversion to (S)-1-pyrroline-5-carboxylate, which is then converted in the third step, catalyzed by Δ-1-pyrroline-5-carboxylate dehydrogenase, to L-glutamate. In a subsequent step glutamate dehydrogenase (GDH) removes the amino group from L-glutamate, generating 2-oxoglutarate, which is fed to the TCA cycle (see glutamate degradation I). Such conversion into L-glutamate is a common route for the degradation of amino acids, including L-glutamine, L-histidine, and L-proline (see the pathways glutamine degradation I, histidine degradation I and proline degradation). In mammals, the enzymes catalyzing the reactions of this pathway are present in the mitochondrial matrix. There are two isoforms of mammalian arginases - a mitochondrial form, including the humane arginase type 2, and a cytosolic form, which includes the human arginase type 1. The cytosolic arginases, however, are believed to be involved mostly in the urea cycle (see urea cycle) [PMID 6408859], although this notion has been questioned [PMID 15050972]. Human arginases were found in many tissues, including kidney and prostate, brain, skeletal muscle, placenta, lung, mammary gland, macrophage, uterus, testis, and gut [PMID 9256072, 15050972]. In prokaryotes, this pathway is used for the catabolism of L-arginine as either a carbon or a nitrogen source. Arginases have been detected in and characterized from several species, including bacilii [PMID 2029528, 7540694], agrobacteria [PMID 3758074, 3957872], cyanobacteria [PMID 100070, 10648527], Proteus spp. [PMID 4579440], Thermus aquaticus [PMID 64178], and mycobacteria [PMID 13192096]. However, in most of these cases the fate of L-ornithine is not known [PMID 3534538]. In some cases L-arginine can can be utilized by the organism as both carbon and nitrogen source, while in others it is used only as a nitrogen source. In addition, some organisms possess the enzyme urease, which converts the urea formed by arginase into carbon monoxide and ammonia, a favorite nitrogen source. In some strains, such as Bacillus licheniformis, the pathway is subject to strong catabolite repression during growth on glucose [PMID 5674049]. In some strains, the pathway is also subject to nitrogen catabolite repression. Such regulation is species specific and is not universal [PMID 6124533]. Although this pathway was not originally believed to act in plants, later studies provided evidence for its existence [PMID 18419821, 18621980]. For example, in Pinus sylvestris (Scots pine), this pathway appears to be required to provide the glutamate that is needed for glutamine biosynthesis during the early stages of seed germination [PMID 18621980]. However, further work will be required to determine if this is the only pathway that operates in plants, or whether additional pathways such as arginine degradation VI (arginase 2 pathway) can also contribute to arginine degradation [PMID 18419821, 9576796].
